Lipid A biosynthesis in Breoghania L-A4

Genome GCF_003432385.1 (Alphaproteobacteria); 7 of 9 orthologous groups present.

- LpxA, Acyl-[acyl carrier protein]--UDP-N-acetylglucosamine O-acyltransferase (COG1043; EC 2.3.1.129): D1F64_RS10555 (WP_117412412.1, 264 aa), D1F64_RS17115 (WP_162901620.1, 223 aa)
  a (3R)-hydroxyacyl-[ACP] + UDP-N-acetyl-alpha-D-glucosamine = a UDP-3-O-[(3R)-3-hydroxyacyl]-N-acetyl-alpha-D-glucosamine + holo-[ACP]
- LpxC, UDP-3-O-acyl-N-acetylglucosamine deacetylase (COG0774; EC 3.5.1.108): D1F64_RS16495 (WP_117413315.1, 316 aa)
  a UDP-3-O-[(3R)-3-hydroxyacyl]-N-acetyl-alpha-D-glucosamine + H2O = a UDP-3-O-[(3R)-3-hydroxyacyl]-alpha-D-glucosamine + acetate
- LpxD, UDP-3-O-[3-hydroxymyristoyl] glucosamine N-acyltransferase (COG1044; EC 2.3.1.191): D1F64_RS10545 (WP_117412410.1, 355 aa)
  a UDP-3-O-[(3R)-3-hydroxyacyl]-alpha-D-glucosamine + a (3R)-hydroxyacyl-[ACP] = a UDP-2-N,3-O-bis[(3R)-3-hydroxyacyl]-alpha-D-glucosamine + holo-[ACP] + H(+)
- LpxB, Lipid A disaccharide synthetase (COG0763; EC 2.4.1.182): D1F64_RS10565 (WP_117412414.1, 391 aa)
  a lipid X + a UDP-2-N,3-O-bis[(3R)-3-hydroxyacyl]-alpha-D-glucosamine = a lipid A disaccharide + UDP + H(+)
- KdsA, 3-deoxy-D-manno-octulosonic acid (KDO) 8-phosphate synthase (COG2877; EC 2.5.1.55): D1F64_RS11525 (WP_117412566.1, 278 aa)
  D-arabinose 5-phosphate + phosphoenolpyruvate + H2O = 3-deoxy-alpha-D-manno-2-octulosonate-8-phosphate + phosphate
- KdsB, CMP-2-keto-3-deoxyoctulosonic acid synthetase (COG1212; EC 2.7.7.38): D1F64_RS01735 (WP_117411012.1, 263 aa)
  3-deoxy-alpha-D-manno-oct-2-ulosonate + CTP = CMP-3-deoxy-beta-D-manno-octulosonate + diphosphate
- LpxP, Palmitoleoyl-ACP: Kdo2-lipid-IV acyltransferase (COG1560; EC 2.3.1.242): D1F64_RS00945 (WP_117410886.1, 335 aa), D1F64_RS11590 (WP_205470443.1, 299 aa)
  (9Z)-hexadecenoyl-[ACP] + alpha-Kdo-(2->4)-alpha-Kdo-(2->6)-lipid IVA (E. coli) = (9Z)-hexadecenoyl-(Kdo)2-lipid IVA (E. coli) + holo-[ACP]
Not found in this genome: LpxK (COG1663), KdtA (COG1519)
